# Naphthalene degradation - Acinetobacter towneri
KEGG pathway atg00626
Organism: Acinetobacter towneri (Prokaryotes > Bacteria > other Gammaproteobacteria > Acinetobacter)
Projected from a reference pathway through KEGG orthologs, so not all of it need apply to this organism.
Class: Metabolism > Xenobiotics biodegradation and metabolism

## Reactions
1-Hydroxymethylnaphthalene => 1-Naphthaldehyde. 1-Hydroxymethylnaphthalene + NAD+ <=> 1-Naphthaldehyde + NADH + H+ (R06917, EC 1.1.1.1). Catalysed by alcohol dehydrogenase: J4G44_05690, J4G44_09515; S-(hydroxymethyl)glutathione dehydrogenase / alcohol dehydrogenase: J4G44_08750; alcohol dehydrogenase: J4G44_07845.
(2-Naphthyl)methanol => 2-Naphthaldehyde. (2-Naphthyl)methanol + NAD+ <=> 2-Naphthaldehyde + NADH + H+ (R06927, EC 1.1.1.1). Catalysed by alcohol dehydrogenase: J4G44_05690, J4G44_09515; S-(hydroxymethyl)glutathione dehydrogenase / alcohol dehydrogenase: J4G44_08750; alcohol dehydrogenase: J4G44_07845.
